Gut microbiome atlas model msp_1031: Sulfur metabolism
Organism: unclassified Sutterella (metagenomic species pangenome msp_1031)
3 reactions.
The model file names no subsystems; reactions are grouped by the subsystem or pathway that their identifiers have in BiGG, VMH, KEGG or MetaCyc, so a group may be only a fragment of its pathway.

reaction | equation | compartment | EC | gene rule | PMID
Sulfur:oxygen oxidoreductase | H2O + O2 + S => H+ + Sulfite | cytosol | 1.13.11.18 | - | -
Sulfite:oxygen oxidoreductase | H2O + O2 + Sulfite => H2O2 + Sulfate + H+ | cytosol | 1.8.3.1 | - | -
thiosulfate:cyanide sulfurtranserase | Sulfite + Thiocyanate => HCN + H2S2O3 | cytosol | 2.8.1.1 | - | -